Organism: Eucalyptus grandis
Source: MapMan bin assignment (PLAZA 5.0)

Genes assigned to this bin (17):
Eucgr.B03637 Eucgr.B04009 Eucgr.D00309 LOC104423606 LOC104423814 LOC104423817 LOC104426481 LOC104426482 LOC104427944 LOC104435751 LOC104438762 LOC104443950 LOC104446744 LOC104455914 LOC104455915 LOC104455916 LOC104455917

MapMan bin: Solute transport > carrier-mediated transport > CPA superfamily > CPA-2 family > proton:monovalent cation antiporter (CHX)
Identifier: 24.2.8.2.1
Parent bin: Solute transport > carrier-mediated transport > CPA superfamily > CPA-2 family
